Viral life cycle - HIV-1 - Bubalus bubalis (water buffalo)
KEGG pathway bbub03250
Organism: Bubalus bubalis (water buffalo) (Eukaryotes > Animals > Mammals > Artiodactyla)
Derived from the reference map by orthology, which does not show that the pathway is active here.
Class: Genetic Information Processing > Information processing in viruses

Interactions and regulation (reference wiring, genes placed by orthology):
HGS binds TSG101/102396118 [TSG101].
PPIA group (PPIA, 102390200 [PPIA], 102404617 [PPIA], 102413454 [PPIA], 112582096 [PPIA], 112586929 [PPIA]) binds TNPO3.
TNPO3 binds CPSF7/CPSF6.
CPSF7/CPSF6 binds TNPO3.
TNPO3 binds PPIA group.
RAN/102397525 [RAN]/112587779 [RAN] binds XPO1.
AFF4 binds CDK9, CCNT2/CCNT1, ELL2 group (ELL2, ELL3, ELL, 102408139 [ELL]) and MLLT1/MLLT3.
CDK9 phosphorylates NELFA group (NELFA, NELFB, NELFCD, NELFE, 102396326 [TH1L], 123465032 [RDBP]) and SUPT4H1.

Genes:
FURIN (102395744): furin [K01349; EC 3.4.21.75]
CDK9 (102392709): cyclin-dependent kinase 9 [K02211; EC 2.7.11.22, 2.7.11.23]
102390200: peptidyl-prolyl cis-trans isomerase A-like [K03767; EC 5.2.1.8]
PPIA (102390936): peptidyl-prolyl cis-trans isomerase A isoform X1 [K03767; EC 5.2.1.8]
102404617: peptidyl-prolyl cis-trans isomerase A-like [K03767; EC 5.2.1.8]
102413454: peptidyl-prolyl cis-trans isomerase A-like [K03767; EC 5.2.1.8]
112582096: peptidyl-prolyl cis-trans isomerase A-like [K03767; EC 5.2.1.8]
112586929: peptidyl-prolyl cis-trans isomerase A [K03767; EC 5.2.1.8]
123327493: C-C chemokine receptor type 5 [K04180]
CXCR4 (102394323): C-X-C chemokine receptor type 4 [K04189]
EP300 (102394197): histone acetyltransferase p300 isoform X4 [K04498; EC 2.3.1.48]
CREBBP (102403750): CREB-binding protein isoform X1 [K04498; EC 2.3.1.48]
KAT2A (102389863): histone acetyltransferase KAT2A isoform X1 [K06062; EC 2.3.1.48]
KAT2B (102412005): histone acetyltransferase KAT2B isoform X2 [K06062; EC 2.3.1.48]
CD4 (102413723): T-cell surface glycoprotein CD4 isoform X1 [K06454]
102397525: LOW QUALITY PROTEIN: GTP-binding nuclear protein Ran [K07936]
RAN (102415657): GTP-binding nuclear protein Ran [K07936]
112587779: GTP-binding nuclear protein Ran-like [K07936]
PIN1 (102406845): peptidyl-prolyl cis-trans isomerase NIMA-interacting 1 [K09578; EC 5.2.1.8]
MAP1S (102398049): microtubule-associated protein 1S isoform X1 [K10429]
MAP1A (102406767): microtubule-associated protein 1A [K10429]
MAP1B (102413139): microtubule-associated protein 1B isoform X1 [K10429]
102393893: tripartite motif-containing protein 5 [K10648; EC 2.3.2.27]
SMARCB1 (102404707): SWI\/SNF-related matrix-associated actin-dependent regulator of chromatin subfamily B member 1 isoform X2 [K11648]
RANBP2 (102390517): E3 SUMO-protein ligase RanBP2 isoform X2 [K12172; EC 2.3.2.-]
HGS (102412190): hepatocyte growth factor-regulated tyrosine kinase substrate isoform X1 [K12182]
102396118: LOW QUALITY PROTEIN: tumor susceptibility gene 101 protein-like [K12183]
TSG101 (102413780): tumor susceptibility gene 101 protein isoform X2 [K12183]
CHMP4A (102396395): charged multivesicular body protein 4a isoform X1 [K12194]
CHMP4B (102412244): charged multivesicular body protein 4B [K12194]
CHMP6 (102413929): charged multivesicular body protein 6 [K12195]
VPS4B (102389981): vacuolar protein sorting-associated protein 4B [K12196]
VPS4A (102395793): vacuolar protein sorting-associated protein 4A isoform X1 [K12196]
PDCD6IP (102409816): programmed cell death 6-interacting protein isoform X1 [K12200]
XPO1 (102408122): exportin-1 isoform X1 [K14290]
NUP153 (102405697): nuclear pore complex protein Nup153 isoform X3 [K14296]
CPSF7 (102411371): cleavage and polyadenylation specificity factor subunit 7 isoform X2 [K14398]
CPSF6 (102416580): cleavage and polyadenylation specificity factor subunit 6 isoform X1 [K14398]
MX2 (102399001): interferon-induced GTP-binding protein Mx2 isoform X1 [K14754]
MX1 (102399772): interferon-induced GTP-binding protein Mx1 isoform X1 [K14754]
SUPT4H1 (102404272): transcription elongation factor SPT4 [K15171]
NELFA (102390583): negative elongation factor A [K15179]
NELFB (102408012): negative elongation factor B [K15180]
102396326: negative elongation factor C/D-like isoform X1 [K15181]
NELFCD (102412219): negative elongation factor C/D [K15181]
NELFE (102404338): negative elongation factor E [K15182]
123465032: negative elongation factor E [K15182]
ELL2 (102406413): RNA polymerase II elongation factor ELL2 isoform X1 [K15183]
ELL3 (102408019): RNA polymerase II elongation factor ELL3 [K15183]
102408139: RNA polymerase II elongation factor ELL2-like [K15183]
ELL (102413687): RNA polymerase II elongation factor ELL [K15183]
AFF4 (102394419): AF4/FMR2 family member 4 isoform X1 [K15185]
MLLT1 (102389275): protein ENL isoform X2 [K15187]
MLLT3 (102397851): protein AF-9 isoform X1 [K15187]
CCNT2 (102390997): cyclin-T2 isoform X2 [K15188]
CCNT1 (102408516): cyclin-T1 isoform X2 [K15188]
TNPO3 (102396247): transportin-3 isoform X1 [K15436]
BICD1 (102396150): protein bicaudal D [K18739]
BICD2 (102398719): protein bicaudal D [K18739]
102405577: C->U-editing enzyme APOBEC3 [K18750; EC 3.5.4.-]
APOBEC3A (112584444): C->U-editing enzyme APOBEC3 [K18750; EC 3.5.4.-]
SAMHD1 (102405584): deoxynucleoside triphosphate triphosphohydrolase SAMHD1 [K22544; EC 3.1.5.-]
PSIP1 (102390248): PC4 and SFRS1-interacting protein [K25057]
SERINC5 (102399101): serine incorporator 5 [K25655]
SERINC3 (102389001): serine incorporator 3 [K25661]
FEZ1 (102396775): fasciculation and elongation protein zeta-1 [K25663]
MDFIC (102404492): MyoD family inhibitor domain-containing protein [K27688]
